Glycerol degradation via glycerol kinase pathway in Lacicoccus qingdaonensis

Class: Polyol metabolism. Proteins placed by automatic annotation (unreviewed entries).

Sub-pathway: sn-glycerol 3-phosphate from glycerol
Step 1 of 1: glycerol kinase (EC 2.7.1.30). Genes: glpK (SAMN05216216_10841, A0A1G9ECN2)
  glycerol + ATP = sn-glycerol 3-phosphate + ADP + H(+) [RHEA:21644]

Sub-pathway: glycerone phosphate from sn-glycerol 3-phosphate (anaerobic route)
Step 1 of 1: glycerol-3-phosphate dehydrogenase (EC 1.1.5.3). Genes: SAMN05216216_105100 (A0A1G9D967), SAMN05216216_10842 (A0A1G9ECQ4)
  a quinone + sn-glycerol 3-phosphate = dihydroxyacetone phosphate + a quinol [RHEA:18977]
